A KEGG organism pathway
Organism: Dysgonomonas sp. HDW5A (Prokaryotes > Bacteria > Bacteroidota > Dysgonomonas)
Genes are placed on KEGG's reference pathway by orthology. The organism may not use every step.

Reactions:
  3-Hydroxyanthranilate => Cinnavalininate. 2 3-Hydroxyanthranilate + 4 Oxygen <=> Cinnavalininate + 2 Superoxide + 2 Hydrogen peroxide + 2 H+ (R02670, EC 1.11.1.6). Catalysed by catalase: G7050_16870.
  2-Oxoadipate => Glutaryl-CoA. 2-Oxoadipate + CoA + NAD+ <=> Glutaryl-CoA + CO2 + NADH + H+ (R01933, EC 1.2.1.-). Catalysed by dihydrolipoyl dehydrogenase: lpdA (G7050_00555); 2-oxoglutarate dehydrogenase E2 component (dihydrolipoamide succinyltransferase): G7050_00545.

Name of this pathway: Tryptophan metabolism - Dysgonomonas sp. HDW5A
KEGG pathway dys00380
Class: Metabolism > Amino acid metabolism
